L-arginine biosynthesis in Corynebacterium pelargi

Class: Amino-acid biosynthesis. Proteins placed by automatic annotation (unreviewed entries).

Sub-pathway: N(2)-acetyl-L-ornithine from L-glutamate
Step 1 of 4: amino-acid N-acetyltransferase (EC 2.3.1.1); glutamate N-acetyltransferase (EC 2.3.1.35). Genes: argJ (CPELA_06040, A0A410W945)
  L-glutamate + acetyl-CoA = N-acetyl-L-glutamate + CoA + H(+) [RHEA:24292]
  N(2)-acetyl-L-ornithine + L-glutamate = N-acetyl-L-glutamate + L-ornithine [RHEA:15349]
Step 2 of 4: acetylglutamate kinase (EC 2.7.2.8). Genes: argB (CPELA_06035, A0A410W941)
  N-acetyl-L-glutamate + ATP = N-acetyl-L-glutamyl 5-phosphate + ADP [RHEA:14629]
Step 3 of 4: N-acetyl-gamma-glutamyl-phosphate reductase (EC 1.2.1.38). Genes: argC (CPELA_06045, A0A410W952)
  N-acetyl-L-glutamate 5-semialdehyde + phosphate + NADP(+) = N-acetyl-L-glutamyl 5-phosphate + NADPH + H(+) [RHEA:21588]
Step 4 of 4: acetylornithine transaminase (EC 2.6.1.11). Genes: argD (CPELA_06030, A0A410W938)
  N(2)-acetyl-L-ornithine + 2-oxoglutarate = N-acetyl-L-glutamate 5-semialdehyde + L-glutamate [RHEA:18049]

Sub-pathway: carbamoyl phosphate from bicarbonate
Step 1 of 1: carbamoyl-phosphate synthase (glutamine-hydrolyzing) (EC 6.3.5.5). Genes: carA2 (CPELA_05140, A0A410W8M4)
  hydrogencarbonate + L-glutamine + 2 ATP + H2O = carbamoyl phosphate + L-glutamate + 2 ADP + phosphate + 2 H(+) [RHEA:18633]
  L-glutamine + H2O = L-glutamate + NH4(+) [RHEA:15889]
Step 1 of 1: carbamoyl-phosphate synthase (glutamine-hydrolyzing) (EC 6.3.5.5); carbamoyl-phosphate synthase (ammonia) (EC 6.3.4.16). Genes: carB (CPELA_05145, A0A410W8M6)
  hydrogencarbonate + L-glutamine + 2 ATP + H2O = carbamoyl phosphate + L-glutamate + 2 ADP + phosphate + 2 H(+) [RHEA:18633]
  hydrogencarbonate + NH4(+) + 2 ATP = carbamoyl phosphate + 2 ADP + phosphate + 2 H(+) [RHEA:18029]

Sub-pathway: L-arginine from L-ornithine and carbamoyl phosphate
Step 2 of 3: argininosuccinate synthase (EC 6.3.4.5). Genes: argG (CPELA_06015, A0A410W940)
  L-citrulline + L-aspartate + ATP = 2-(N(omega)-L-arginino)succinate + AMP + diphosphate + H(+) [RHEA:10932]
Step 3 of 3: argininosuccinate lyase (EC 4.3.2.1). Genes: argH (CPELA_06010, A0A410W958)
  2-(N(omega)-L-arginino)succinate = fumarate + L-arginine [RHEA:24020]

Not placed at a step:
Other members. Genes: argR (CPELA_06020, A0A410W947)
